Organism: Musa acuminata
Source: MapMan bin assignment (PLAZA 5.0)

Genes assigned to this bin (1):
- Ma03_g29430

MapMan bin: RNA biosynthesis > RNA polymerase II-dependent transcription > transcription co-activation > TAF module shared with SAGA/TFIId complexes > component TAF10
Identifier: 15.3.4.1.4
Parent bin: RNA biosynthesis > RNA polymerase II-dependent transcription > transcription co-activation > TAF module shared with SAGA/TFIId complexes
